Organism: Mus musculus (translated from human by orthology)
Evidence: text mining, prediction, high-throughput screens or automatic expansion of pathway diagrams; not curated as such by hand

Text-mined or predicted regulation:
1. Cebpb (CCAAT/enhancer-binding protein beta) induces transcription of [this gene product] [TFactS, DoRothEA confidence D; PMID 1737800]
2. Dbp (D site-binding protein) induces transcription of [this gene product] [TFactS, DoRothEA confidence D; PMID 1737800]
3. Transcription factors without a cited paper, each regulates transcription of [this gene product]: Ar, Arid3a, Atf1, Atf2, Atf3, Atf7, Bach2, Bcl11a, Bcl6, Bhlhe40, Cebpd, Creb1, Creb3, Crem, E2f5, Elf1, Eomes, Erg, Esrra, Etv4, Etv6, Foxa2, Foxk2, Foxo1, Foxp1, Gata1, Gm28047, Gtf2b, Hbp1, Hif1a, Hmbox1, Hmgn3, Hnf4g, Hoxa9, Irf4, Jun, Junb, Jund, Klf1, Klf13, Maf, Mafg, Max, Mbd1, Meis1, Myb, Myc, Mynn, Myod1, Nanog, Nfatc1, Nfe2, Nfe2l2, Nfic, Nr2f2, Nr4a1, Pax5, Pax8, Pbx2, Pgr, Rbpj, Rela, Runx1, Rxra, Six2, Smad1, Smad4, Smad5, Sox10, Sox6, Spib, Stat5a, Stat5b, Tbx21, Tcf12, Tcf3, Tcf7, Tead4, Terf1, Terf2, Tfap4, Tgif2, Yy1, Zc3h8, Zeb1, Zeb2, Zfp384, Zfp644, Zhx2, Zkscan1, Znf207, Znf24, Znf639, Znf750 [ReMap, DoRothEA confidence D]; Batf, Fli1, Ikzf1, Irf2, Lyl1, Runx3 [ARACNe-GTEx, ReMap, DoRothEA confidence C]; Cebpa, Gata3, Hnf4a, Mitf, Spi1, Stat1 [PAZAR, ReMap, DoRothEA confidence B]; Ctcf, Egr1, Esr1, Fos, Foxa1, Prdm14, Tp53 [PAZAR, DoRothEA confidence D]; E2f1 [HOCOMOCO, PAZAR, DoRothEA confidence C]; E2f2 [RegNetwork, TRED, DoRothEA confidence D]; E2f4 [JASPAR, PAZAR, DoRothEA confidence C]; E2f6, Tbp [JASPAR, ReMap, DoRothEA confidence C]; Ebf1 [ENCODE-proximal, ReMap, DoRothEA confidence D]; Ep300 [ENCODE-distal]; Ets1 [ARACNe-GTEx, PAZAR, DoRothEA confidence D]; Gata2 [ENCODE-proximal, PAZAR, ReMap, DoRothEA confidence B]; Mef2a, Mef2c [HOCOMOCO, JASPAR, ReMap, DoRothEA confidence C]; Nr3c1 [HOCOMOCO, ReMap, DoRothEA confidence C]; Tal1 [ARACNe-GTEx, ENCODE-proximal, ReMap, DoRothEA confidence C]; Tfap2c [HOCOMOCO, JASPAR, PAZAR, ReMap, DoRothEA confidence B]

Target: St6gal1
Identifier: Q64685
Protein name: Beta-galactoside alpha-2,6-sialyltransferase 1